Gut microbiome atlas model msp_0608: Alanine, aspartate and glutamate metabolism
Organism: Muribaculaceae bacterium sp7 (metagenomic species pangenome msp_0608)
13 reactions.
The model file names no subsystems; reactions are grouped by the subsystem or pathway that their identifiers have in BiGG, VMH, KEGG or MetaCyc, so a group may be only a fragment of its pathway.

1. 2-Oxoglutaramate amidohydrolase (rxn00200), EC 3.5.1.3
   H2O + 2-Oxoglutaramate -> NH3 + 2-Oxoglutarate  (cytosol)

2. L-Glutamate:NADP+ oxidoreductase (transaminating) (rxn00085), EC 1.4.1.13
   NADPH + 2-Oxoglutarate + L-Glutamine + H+ -> NADP + 2 L-Glutamate  (cytosol)

3. L-Glutamate:ammonia ligase (ADP-forming) (rxn00187), EC 6.3.1.2
   ATP + NH3 + L-Glutamate -> ADP + Phosphate + L-Glutamine + H+  (cytosol)

4. L-Glutamine amidohydrolase (rxn00189), EC 3.5.1.2, 3.5.1.38, 6.3.5.5
   H2O + L-Glutamine -> NH3 + L-Glutamate  (cytosol)

5. L-Glutamate 1-carboxy-lyase (rxn00194), EC 4.1.1.15, 4.1.1.19
   L-Glutamate + H+ -> CO2 + GABA  (cytosol)

6. 4-Aminobutanoate:2-oxoglutarate aminotransferase (rxn01204), EC 2.6.1.19
   2-Oxoglutarate + GABA <-> L-Glutamate + 4-Oxobutanoate  (cytosol)

7. L-Aspartate:2-oxoglutarate aminotransferase (rxn00260), EC 2.6.1.1
   2-Oxoglutarate + L-Aspartate <-> L-Glutamate + Oxaloacetate  (cytosol)

8. L-aspartate:L-glutamine amido-ligase (AMP-forming) (rxn00416), EC 6.3.5.4
   H2O + ATP + L-Aspartate + L-Glutamine -> PPi + AMP + L-Glutamate + L-Asparagine  (cytosol)

9. L-Asparagine amidohydrolase (rxn00342), EC 3.5.1.1, 3.5.1.38
   H2O + L-Asparagine -> NH3 + L-Aspartate  (cytosol)

10. L-Aspartic acid:oxygen oxidoreductase (deaminating) (rxn00262), EC 1.4.3.2, 1.4.3.16
   H2O + O2 + L-Aspartate -> NH3 + H2O2 + Oxaloacetate  (cytosol)

11. L-Glutamate:NADP+ oxidoreductase (deaminating) (rxn00184), EC 1.4.1.3, 1.4.1.4
   NADPH + NH3 + 2-Oxoglutarate + H+ -> H2O + NADP + L-Glutamate  (cytosol)

12. 2-Oxosuccinamate amidohydrolase (rxn00254), EC 3.5.1.3
   H2O + 2-Oxosuccinamate -> NH3 + Oxaloacetate  (cytosol)

13. L-Alanine:NAD+ oxidoreductase (deaminating) (rxn00278), EC 1.4.1.1
   NADH + NH3 + Pyruvate + H+ -> H2O + NAD + L-Alanine  (cytosol)